Organism: Nostoc cycadae WK-1. Proteins placed by automatic annotation (unreviewed entries).

Sub-pathway: D-glyceraldehyde 3-phosphate and glycerone phosphate from D-glucose
Step 2 of 4: glucose-6-phosphate isomerase (EC 5.3.1.9). Genes: pgi (NCWK1_2442, A0A2H6LHH9)
  alpha-D-glucose 6-phosphate = beta-D-fructose 6-phosphate [RHEA:11816]
Step 3 of 4: 6-phosphofructokinase (EC 2.7.1.11). Genes: pfkA (NCWK1_0634, A0A2H6LCF3), pfkA (NCWK1_0967, A0A2H6LDI2)
  beta-D-fructose 6-phosphate + ATP = beta-D-fructose 1,6-bisphosphate + ADP + H(+) [RHEA:16109]
Step 4 of 4: fructose-bisphosphate aldolase (EC 4.1.2.13). Genes: NCWK1_4474 (A0A2H6LN96)
  beta-D-fructose 1,6-bisphosphate = D-glyceraldehyde 3-phosphate + dihydroxyacetone phosphate [RHEA:14729]

Sub-pathway: D-glyceraldehyde 3-phosphate from glycerone phosphate
Step 1 of 1: triose-phosphate isomerase (EC 5.3.1.1). Genes: tpiA (NCWK1_3654, A0A2H6LKZ2)
  D-glyceraldehyde 3-phosphate = dihydroxyacetone phosphate [RHEA:18585]

Sub-pathway: pyruvate from D-glyceraldehyde 3-phosphate
Step 2 of 5: phosphoglycerate kinase (EC 2.7.2.3). Genes: pgk (NCWK1_0174, A0A2H6LBA0)
  (2R)-3-phosphoglycerate + ATP = (2R)-3-phospho-glyceroyl phosphate + ADP [RHEA:14801]
Step 3 of 5: phosphoglycerate mutase (2,3-diphosphoglycerate-dependent) (EC 5.4.2.11); phosphoglycerate mutase (2,3-diphosphoglycerate-independent) (EC 5.4.2.12). Genes: gpmI (NCWK1_3749, A0A2H6LL94)
  (2R)-2-phosphoglycerate = (2R)-3-phosphoglycerate [RHEA:15901]
Step 4 of 5: phosphopyruvate hydratase (EC 4.2.1.11). Genes: eno (NCWK1_0505, A0A2H6LCD0)
  (2R)-2-phosphoglycerate = phosphoenolpyruvate + H2O [RHEA:10164]
Step 5 of 5: pyruvate kinase (EC 2.7.1.40). Genes: NCWK1_0885 (A0A2H6LD99), NCWK1_1867 (A0A2H6LG11)
  pyruvate + ATP = phosphoenolpyruvate + ADP + H(+) [RHEA:18157]

Pathway: glycolysis (carbohydrate degradation) in Nostoc cycadae WK-1.
